Organism: Fannyhessea vaginae DSM 15829. Proteins placed by automatic annotation (unreviewed entries).

Member: glycerol-3-phosphate dehydrogenase [NAD(P)(+)] (EC 1.1.1.94); glycerol-3-phosphate dehydrogenase (NAD(+)) (EC 1.1.1.8). Genes: gpsA (HMPREF0091_10992, F1T692)
  sn-glycerol 3-phosphate + NAD(+) = dihydroxyacetone phosphate + NADH + H(+) [RHEA:11092]
  sn-glycerol 3-phosphate + NADP(+) = dihydroxyacetone phosphate + NADPH + H(+) [RHEA:11096]

Pathway: glycerophospholipid metabolism (membrane lipid metabolism) in Fannyhessea vaginae DSM 15829.
